A KEGG organism pathway
Organism: Mucilaginibacter sp. cycad4 (Prokaryotes > Bacteria > Bacteroidota > Mucilaginibacter)
The steps and any description are KEGG's general ones. This genome's genes are matched to them by orthology.

Reaction sequence 1:
1) L-Glutamate => L-Glutamyl-tRNA(Glu). tRNA(Glu) + L-Glutamate + ATP <=> L-Glutamyl-tRNA(Glu) + Diphosphate + AMP (R05578, EC 6.1.1.17). Catalysed by glutamyl-tRNA synthetase: gltX (SNE26_26310).
2) L-Glutamyl-tRNA(Glu) => (S)-4-Amino-5-oxopentanoate. L-Glutamyl-tRNA(Glu) + NADPH + H+ <=> (S)-4-Amino-5-oxopentanoate + tRNA(Glu) + NADP+ (R04109, EC 1.2.1.70). Catalysed by glutamyl-tRNA reductase: hemA (SNE26_18395).
3) (S)-4-Amino-5-oxopentanoate => 5-Aminolevulinate. 5-Aminolevulinate <=> (S)-4-Amino-5-oxopentanoate (R02272, EC 5.4.3.8). Catalysed by glutamate-1-semialdehyde 2,1-aminomutase: SNE26_05440, hemL (SNE26_18455).
4) 5-Aminolevulinate => Porphobilinogen. 2 5-Aminolevulinate <=> Porphobilinogen + 2 H2O (R00036, EC 4.2.1.24). Catalysed by porphobilinogen synthase: hemB (SNE26_18450).
5) Porphobilinogen => Hydroxymethylbilane. 4 Porphobilinogen + H2O <=> Hydroxymethylbilane + 4 Ammonia (R00084, EC 2.5.1.61). Catalysed by hydroxymethylbilane synthase: hemC (SNE26_18445).
6) Hydroxymethylbilane => Uroporphyrinogen III. Hydroxymethylbilane <=> Uroporphyrinogen III + H2O (R03165, EC 4.2.1.75). Catalysed by uroporphyrinogen-III synthase: SNE26_19655.
7) Uroporphyrinogen III => Coproporphyrinogen III. Uroporphyrinogen III <=> Coproporphyrinogen III + 4 CO2 (R03197, EC 4.1.1.37). Catalysed by uroporphyrinogen decarboxylase: hemE (SNE26_18475).
8) Coproporphyrinogen III => Protoporphyrinogen IX. Coproporphyrinogen III + Oxygen <=> Protoporphyrinogen IX + 2 CO2 + 2 H2O (R03220, EC 1.3.3.3). Catalysed by coproporphyrinogen III oxidase: hemF (SNE26_08855). Alternatively: Coproporphyrinogen III + 2 S-Adenosyl-L-methionine <=> Protoporphyrinogen IX + 2 CO2 + 2 L-Methionine + 2 5'-Deoxyadenosine (R06895, EC 1.3.98.3). Catalysed by oxygen-independent coproporphyrinogen III oxidase: hemN (SNE26_02650).
9) Protoporphyrinogen IX => Protoporphyrin. Protoporphyrinogen IX + 3 Acceptor <=> Protoporphyrin + 3 Reduced acceptor (R12605, EC 1.3.99.-). Catalysed by protoporphyrinogen IX oxidase: SNE26_18480.
10) Protoporphyrin => Heme. Protoporphyrin + Fe2+ <=> Heme + 2 H+ (R00310, EC 4.98.1.1). Catalysed by protoporphyrin/coproporphyrin ferrochelatase: hemH (SNE26_29385).

Further reactions:
- Uroporphyrinogen III => Precorrin 2. 2 S-Adenosyl-L-methionine + Uroporphyrinogen III <=> 2 S-Adenosyl-L-homocysteine + Precorrin 2 (R03194, EC 2.1.1.107). Catalysed by uroporphyrin-III C-methyltransferase: cobA (SNE26_09835), cobA (SNE26_10660).
- Cob(II)yrinate a,c diamide => Adenosyl cobyrinate a,c diamide. 2 ATP + 2 Cob(II)yrinate a,c diamide + [Reduced NADPH---hemoprotein reductase] <=> 2 Triphosphate + 2 Adenosyl cobyrinate a,c diamide + [Oxidized NADPH---hemoprotein reductase] (R12184, EC 2.5.1.17). Catalysed by cob(I)alamin adenosyltransferase: SNE26_13210.
- Coproporphyrin III => Fe-coproporphyrin III. Fe-coproporphyrin III + 2 H+ <=> Coproporphyrin III + Fe2+ (R11329, EC 4.99.1.9). Catalysed by protoporphyrin/coproporphyrin ferrochelatase: hemH.
- Cob(I)yrinate a,c diamide => Adenosyl cobyrinate a,c diamide. Cob(I)yrinate a,c diamide + ATP <=> Adenosyl cobyrinate a,c diamide + Triphosphate (R05220, EC 2.5.1.17). Catalysed by cob(I)alamin adenosyltransferase: SNE26_13210.
- Uroporphyrinogen I => Coproporphyrinogen I. Uroporphyrinogen I <=> Coproporphyrinogen I + 4 CO2 (R04972, EC 4.1.1.37). Catalysed by uroporphyrinogen decarboxylase: hemE.
- Protoporphyrin => Magnesium protoporphyrin. ATP + Protoporphyrin + Magnesium cation + H2O <=> ADP + Orthophosphate + Magnesium protoporphyrin + 2 H+ (R03877, EC 6.6.1.1). Catalysed by magnesium chelatase subunit I: SNE26_19715.
- Bilirubin beta-diglucuronide => D-Urobilinogen. Bilirubin beta-diglucuronide + 2 H2O + 3 Reduced acceptor <=> D-Urobilinogen + 2 D-Glucuronate + 3 Acceptor (R04979, EC 3.2.1.31). Catalysed by beta-glucuronidase: SNE26_03590.
- Heme => Heme O. Heme + H2O + trans,trans-Farnesyl diphosphate <=> Heme O + Diphosphate (R07411, EC 2.5.1.141). Catalysed by heme o synthase: cyoE (SNE26_19155).
- Heme O => Heme A. Heme O + H2O + 2 Acceptor <=> Heme A + 2 Reduced acceptor (R07412, EC 1.17.99.9). Catalysed by heme a synthase: SNE26_19160.
- Cob(I)alamin => Cobamide coenzyme. ATP + Cob(I)alamin <=> Triphosphate + Cobamide coenzyme (R01492, EC 2.5.1.17). Catalysed by cob(I)alamin adenosyltransferase: SNE26_13210.
- Cobinamide => Adenosyl cobinamide. ATP + Cobinamide <=> Triphosphate + Adenosyl cobinamide (R07268, EC 2.5.1.17). Catalysed by cob(I)alamin adenosyltransferase: SNE26_13210.

Other genes on the map:
- SNE26_23545

The pathway described above: Porphyrin metabolism - Mucilaginibacter sp. cycad4
KEGG pathway muy00860
Class: Metabolism > Metabolism of cofactors and vitamins

Porphyrins are a group of chemical compounds with the backbone ring structure consisting of four linked pyrrole units. Metal complexes of porphyrins, as well as those of corrinoids with the one-carbon shorter ring structure, play important biological roles. They include iron-containing heme, magnesium-containing chlorophyll, nickel-containing coenzyme F430 and cobalt-containing cobamide (such as vitamin B12 coenzyme) as shown in this map.

Modules complete in this genome:
- Heme biosynthesis, plants and bacteria, glutamate => heme (M00121)
